MapMan bin: Protein homeostasis > ubiquitin-proteasome system > membrane-associated protein degradation > ER-associated protein degradation (ERAD) > HRD1 E3 ubiquitin ligase complex > E3 ubiquitin ligase component HRD1
Species: Olea europaea
Database: MapMan bin assignment (PLAZA 5.0)
Identifier: 19.2.4.2.1.1
Parent bin: Protein homeostasis > ubiquitin-proteasome system > membrane-associated protein degradation > ER-associated protein degradation (ERAD) > HRD1 E3 ubiquitin ligase complex

Genes assigned to this bin (2):
- Oeu017103.1
- Oeu027883.1
